Phenylalanine metabolism in Zea mays
Subsystem of Path2Models BMID000000140835, a genome-scale metabolic model of Zea mays. It holds 13 reactions and 66 genes.
The model assigns no subsystems; reactions are grouped by the KEGG pathway of their KEGG reaction, so a group may be only a fragment of its pathway. Arrows are two-way because the pipeline did not curate directions.

reaction | equation | compartment | EC | gene rule | PMID
4-Coumarate:CoA ligase (AMP-forming) | diphosphate(3-) + AMP + 4-coumaroyl-CoA ⇌ CoA + ATP + trans-4-coumarate | intracellular | 6.2.1.12 | LOC100191850 or LOC100283944 or LOC542166 | -
trans-cinnamate,NADPH:oxygen oxidoreductase (4-hydroxylating) | H2O + NADP(+) + trans-4-coumarate ⇌ H(+) + dioxygen + (2E)-3-phenylprop-2-enoate + NADPH | intracellular | 1.14.13.11 | LOC100272756 or LOC100272801 or LOC100272801 or LOC100284998 | -
L-phenylalanine ammonia-lyase (trans-cinnamate-forming) | NH4(+) + (2E)-3-phenylprop-2-enoate ⇌ L-phenylalanine | intracellular | 4.3.1.24, 4.3.1.25, 4.3.1.5 | LOC542258 or LOC100281042 or LOC100285115 | -
L-Phenylalanine:2-oxoglutarate aminotransferase | 2-oxoglutarate + L-phenylalanine ⇌ keto-phenylpyruvate + L-glutamate | intracellular | 2.6.1.1, 2.6.1.24, 2.6.1.42, 2.6.1.5, 2.6.1.57, 2.6.1.58, 2.6.1.60, 2.6.1.7, 2.6.1.9 | LOC100191987 or LOC100191283 or LOC100191816 or LOC100193424 or LOC100279205 or LOC100279999 or LOC100273311 or LOC100274119 or LOC100274472 or LOC100276531 or LOC100282625 | -
Phenylpyruvate:oxygen oxidoreductase (hydroxylating,decarboxylating) | CO(2) + (2-hydroxyphenyl)acetate ⇌ keto-phenylpyruvate + dioxygen | intracellular | 1.13.11.27 | LOC606444 | -
Phenethylamine:oxygen oxidoreductase (deaminating) | H2O + dioxygen + phenylethylamine ⇌ NH4(+) + hydrogen peroxide + phenylacetaldehyde | intracellular | 1.4.3.21, 1.4.3.22, 1.4.3.4, 1.4.3.6 | LOC100383438 | -
L-phenylalanine:NAD+ oxidoreductase (deaminating) | H2O + NAD(+) + L-phenylalanine ⇌ H(+) + NADH(2-) + NH4(+) + keto-phenylpyruvate | intracellular | 1.4.1.20, 1.4.1.9 | LOC100191283 or LOC100191816 or LOC100191987 or LOC100193424 or LOC100273311 or LOC100274119 or LOC100279205 or LOC100279999 or LOC100282625 | -
(S)-3-hydroxyacyl-CoA:NAD+ oxidoreductase | H(+) + NADH(2-) + 3-oxoadipyl-CoA(5-) ⇌ 3-hydroxyadipyl-CoA + NAD(+) | intracellular | 1.1.1.157, 1.1.1.35 | LOC100191282 | -
L-Phenylalanine:oxygen oxidoreductase (deaminating) | H2O + dioxygen + L-phenylalanine ⇌ NH4(+) + keto-phenylpyruvate + hydrogen peroxide | intracellular | 1.4.3.2 | LOC100191283 or LOC100191816 or LOC100191987 or LOC100193424 or LOC100273311 or LOC100274119 or LOC100279205 or LOC100279999 or LOC100282625 | -
L-phenylalanine:pyruvate aminotransferase | pyruvate + L-phenylalanine ⇌ keto-phenylpyruvate + L-alanine zwitterion | intracellular | 2.6.1.58 | LOC100191283 or LOC100191816 or LOC100191987 or LOC100193424 or LOC100273311 or LOC100274119 or LOC100279205 or LOC100279999 or LOC100282625 | -
L-Phenylalanine:oxygen 2-oxidoreductase (decarboxylating) | dioxygen + L-phenylalanine ⇌ CO(2) + 2-phenylacetamide | intracellular | 1.11.1.21, 1.11.1.7 | LOC100037830 or PER42 or PER66 or LOC100125639 or LOC100191153 or LOC100191217 or LOC100191304 or LOC100191905 or LOC100192105 or LOC100192482 or LOC100192603 or LOC100192761 or LOC100216644 or LOC100216881 or LOC100216995 or LOC100272764 or LOC100273055 or LOC100273104 or LOC100273221 or LOC100274427 or LOC100280077 or LOC100280551 or LOC100281032 or LOC100281280 or LOC100282124 or LOC100282284 or LOC100282411 or LOC100282431 or LOC100283382 or LOC100284887 or LOC100285577 or LOC100286338 or LOC100382033 or LOC100382459 or LOC100383495 or LOC100384634 or LOC542571 or 100382662 | -
S-Adenosyl-L-methionine:caffeoyl-CoA 3-O-methyltransferase | H(+) + S-adenosyl-L-homocysteine + feruloyl-CoA ⇌ S-adenosyl-L-methionine + caffeoyl-CoA | intracellular | 2.1.1.104 | 100285118 or LOC100286091 or LOC100286151 | -
p-coumaroyl-CoA:caffeoyl-CoA 3-hydroxylase | 4-coumaroyl-CoA ⇌ caffeoyl-CoA | intracellular | 1.14.13.- | LOC100191539 or LOC100274274 | -